Organism: Rivibacter subsaxonicus. Proteins placed by automatic annotation (unreviewed entries).

Other members. Genes: EV670_3286 (A0A4Q7VES1), EV670_0220 (A0A4Q7W104)

Pathway: siroheme biosynthesis (porphyrin-containing compound metabolism) in Rivibacter subsaxonicus.
